# Multi-process regulation > Programmed Cell Death (PCD) system > PCD regulatory factor (PDCD5)

Organism: Cucumis sativus L.
Source: MapMan bin assignment (PLAZA 5.0)

Genes assigned to this bin (1):
- CsaV3_6G051470

Identifier: 27.2.8
Parent bin: Multi-process regulation > Programmed Cell Death (PCD) system
